Steroid biosynthesis in Calypte anna

Class: Lipid metabolism. Proteins placed by automatic annotation (unreviewed entries).

Other members. Genes: N300_12478 (A0A091HSW8)
